Organism: Paracoccus litorisediminis. Proteins placed by automatic annotation (unreviewed entries).

Sub-pathway: GMP from guanine
Step 1 of 1: hypoxanthine phosphoribosyltransferase (EC 2.4.2.8); xanthine phosphoribosyltransferase (EC 2.4.2.22). Genes: gpt (GL300_03525, A0A844HIU4)
  GMP + diphosphate = guanine + 5-phospho-alpha-D-ribose 1-diphosphate [RHEA:25424]
  IMP + diphosphate = hypoxanthine + 5-phospho-alpha-D-ribose 1-diphosphate [RHEA:17973]
  XMP + diphosphate = xanthine + 5-phospho-alpha-D-ribose 1-diphosphate [RHEA:10800]

Pathway: GMP biosynthesis via salvage pathway (purine metabolism) in Paracoccus litorisediminis.
